L-arginine biosynthesis in Enterococcus faecium DO

Class: Amino-acid biosynthesis. Proteins placed by automatic annotation (unreviewed entries).

Sub-pathway: carbamoyl phosphate from bicarbonate
Step 1 of 1: carbamoyl-phosphate synthase (glutamine-hydrolyzing) (EC 6.3.5.5). Genes: carA (HMPREF0351_11352, Q3XYF6)
  hydrogencarbonate + L-glutamine + 2 ATP + H2O = carbamoyl phosphate + L-glutamate + 2 ADP + phosphate + 2 H(+) [RHEA:18633]
  L-glutamine + H2O = L-glutamate + NH4(+) [RHEA:15889]
Step 1 of 1: carbamoyl-phosphate synthase (glutamine-hydrolyzing) (EC 6.3.5.5); carbamoyl-phosphate synthase (ammonia) (EC 6.3.4.16). Genes: carB (HMPREF0351_11353, Q3XYF5)
  hydrogencarbonate + L-glutamine + 2 ATP + H2O = carbamoyl phosphate + L-glutamate + 2 ADP + phosphate + 2 H(+) [RHEA:18633]
  hydrogencarbonate + NH4(+) + 2 ATP = carbamoyl phosphate + 2 ADP + phosphate + 2 H(+) [RHEA:18029]

Not placed at a step:
Other members. Genes: argR2 (HMPREF0351_10783, I3U069), argR3 (HMPREF0351_11687, I3U2S3), argR (HMPREF0351_10508, Q3Y2A8)
